Organism: Acinetobacter pragensis. Proteins placed by automatic annotation (unreviewed entries).

Sub-pathway: FMN from riboflavin (ATP route)
Step 1 of 1: riboflavin kinase (EC 2.7.1.26); FAD synthase (EC 2.7.7.2). Genes: AZH43_15500 (A0A151XZW3)
  riboflavin + ATP = FMN + ADP + H(+) [RHEA:14357]
  FMN + ATP + H(+) = FAD + diphosphate [RHEA:17237]

Pathway: FMN biosynthesis (cofactor biosynthesis) in Acinetobacter pragensis.
